Organism: Homo sapiens
Category: Metabolite Pathway / Drug Action

## Reactions among these elements
1. 17-Hydroxyprogesterone => Androstenedione; catalysed by Steroid 17-alpha-hydroxylase/17,20 lyase (CYP17A1)
2. 17a-Hydroxypregnenolone => Dehydroepiandrosterone; catalysed by Steroid 17-alpha-hydroxylase/17,20 lyase (CYP17A1)
3. Adenosine triphosphate => cAMP + Pyrophosphate; catalysed by Guanine nucleotide-binding protein alpha (GNAS), Adenylate cyclase bound to G(s) subunit alpha (ADCY2, GNAS), Adenylate cyclase type 1 (ADCY1), Adenylyl cyclase complex (ADCY1, ADCY2, ADCY3, ADCY5, ADCY6, ADCY7, ADCY8, ADCY9, ADCY4)
4. Adenosine triphosphate => cAMP; catalysed by Guanine nucleotide-binding protein alpha (GNAS)
5. Adenosine triphosphate => cAMP + 2 Phosphate; catalysed by Adenylate cyclase type 1 (ADCY1)

## Proteins
Lutropin subunit beta (LHB, P01229); KiSS-1 receptor (KISS1R, Q969F8); Gonadotropin-releasing hormone receptor (GNRHR, P30968); Early growth response protein 1 (EGR1, P18146); Cyclic AMP-dependent transcription factor ATF-3 (ATF3, P18847); Splicing factor 1 (SF1, Q15637); Follitropin subunit beta (FSHB, P01225); Glycoprotein hormones alpha chain (CGA, P01215); Catenin beta-1 (CTNNB1, P35222); Proto-oncogene c-Fos (FOS, P01100); Transcription factor AP-1 (JUN, P05412); Lutropin-choriogonadotropic hormone receptor (LHCGR, P22888); Follicle-stimulating hormone receptor (FSHR, P23945); Guanine nucleotide-binding protein G(s) subunit alpha isoforms short (GNAS, P63092); Guanine nucleotide-binding protein G(I)/G(S)/G(O) subunit gamma-12 (GNG12, Q9UBI6); Guanine nucleotide-binding protein G(i) subunit alpha-1 (GNAI1, P63096); Guanine nucleotide-binding protein G(I)/G(S)/G(T) subunit beta-1 (GNB1, P62873); Adenylate cyclase type 1 (ADCY1, Q08828); cAMP-dependent protein kinase catalytic subunit alpha (PRKACA, P17612); cAMP-dependent protein kinase catalytic subunit gamma (PRKACG, P22612); cAMP-dependent protein kinase catalytic subunit beta (PRKACB, P22694); Steroidogenic acute regulatory protein, mitochondrial (STAR, P49675); Membrane-associated progesterone receptor component 1 (PGRMC1, O00264); Androgen receptor (AR, P10275); Transcription factor Sp1 (SP1, P08047); Testosterone 17-beta-dehydrogenase 3 (HSD17B3, P37058); Estradiol 17-beta-dehydrogenase 1 (HSD17B1, P14061); Cytochrome P450 1B1 (CYP1B1, Q16678); Cytochrome P450 1A1 (CYP1A1, P04798); Steroid 17-alpha-hydroxylase/17,20 lyase (CYP17A1, P05093); ATP-sensitive inward rectifier potassium channel 12 (KCNJ12, Q14500); Phospholipase B

## Genes in the diagram
GNRH1, KISS1, PLB1

## Compounds and other labels in the diagram
1,2-Diacyl-sn-glycerol (dioctadecanoyl, n-C18:0); 17-Hydroxyprogesterone; 17a-Hydroxypregnenolone; 2-Hydroxyestradiol; 4-Hydroxyestradiol; 5-Androstenediol; Adenosine triphosphate; Androstenedione; Calcium; Cholesterol; Dehydroepiandrosterone; Estrogen; Estrone; Glycoprotein; Inhibition; Inositol 1,4,5-trisphosphate; Magnesium; PIP2(16:0/16:2(9Z,12Z)); Potassium; Pregnenolone; Progesterone; Pyrophosphate; Testosterone; Water

## Summary
Norgestrel is a synthetic progestin that has 2 stereoisomers, the active one is called levonorgestrel and the other one is dextronorgestrel. This drug is used in combination with ethinyl estradiol for oral contraception and prevention of pregnancy in women. Levonorgestrel (the active stereoisomer of norgestrel) binds the progesterone and estrogen receptors. Those receptors are found in the mammary glands, the hypothalamus, and in the pituitary gland. With this binding, levonorgestrel inhibits and downgrades the level of secretion of gonadotropin-releasing hormone (GnRH) from the hypothalamus. In consequence, this activity will lower the transcription rate of luteinizing hormone (LH) resulting in the inhibition of its normal surge needed for ovulation. This drug is administered as an oral tablet.

## References
PMID 29126136, PMID 11521119, PMID 3139361, PMID 11075290, PMID 15653466, PMID 16705068, PMID 19116240, PMID 3024157, PMID 3025870, PMID 3500022, PMID 3274893, PMID 2779585, PMID 2139411, PMID 2082186, PMID 9709959, PMID 8075637

Pathway: Norgestrel Action Pathway (SMP0126522)